# Vitamin B6 metabolism - Vulpes lagopus (Arctic fox)
KEGG pathway vlg00750
Organism: Vulpes lagopus (Arctic fox) (Eukaryotes > Animals > Mammals > Carnivora)
Derived from the reference map by orthology, which does not show that the pathway is active here.
Class: Metabolism > Metabolism of cofactors and vitamins

Reactions
2-Oxo-3-hydroxy-4-phosphobutanoate <=> O-Phospho-4-hydroxy-L-threonine. O-Phospho-4-hydroxy-L-threonine + 2-Oxoglutarate <=> 2-Oxo-3-hydroxy-4-phosphobutanoate + L-Glutamate (R05085, EC 2.6.1.52). Catalysed by phosphoserine aminotransferase: PSAT1 (121485606).
Pyridoxine phosphate => Pyridoxal phosphate. Pyridoxine phosphate + Oxygen <=> Hydrogen peroxide + Pyridoxal phosphate (R00278, EC 1.4.3.5). Catalysed by pyridoxamine 5'-phosphate oxidase: PNPO (121473127).
Pyridoxal => Pyridoxal phosphate. ATP + Pyridoxal <=> ADP + Pyridoxal phosphate (R00174, EC 2.7.1.35). Catalysed by pyridoxine kinase: PDXK (121479508).
Pyridoxal phosphate => Pyridoxal. Pyridoxal phosphate + H2O <=> Pyridoxal + Orthophosphate (R00173, EC 3.1.3.74). Catalysed by pyridoxal phosphatase: PDXP (121491521); pyridoxal phosphate phosphatase PHOSPHO2: PHOSPHO2 (121501744).
Pyridoxal => 4-Pyridoxate. Pyridoxal + Oxygen + H2O <=> 4-Pyridoxate + Hydrogen peroxide (R01709, EC 1.2.3.1). Catalysed by aldehyde oxidase: 121480502, 121480828.
Pyridoxine <=> Pyridoxal. Pyridoxine + Oxygen <=> Pyridoxal + Hydrogen peroxide (R01711, EC 1.4.3.5). Catalysed by pyridoxamine 5'-phosphate oxidase: PNPO.
Pyridoxine => Pyridoxine phosphate. ATP + Pyridoxine <=> ADP + Pyridoxine phosphate (R01909, EC 2.7.1.35). Catalysed by pyridoxine kinase: PDXK.
Pyridoxine phosphate => Pyridoxine. Pyridoxine + Orthophosphate <=> Pyridoxine phosphate + H2O (R01911, EC 3.1.3.74). Catalysed by pyridoxal phosphatase: PDXP; pyridoxal phosphate phosphatase PHOSPHO2: PHOSPHO2.
Pyridoxamine phosphate => Pyridoxal phosphate. Pyridoxamine phosphate + H2O + Oxygen <=> Pyridoxal phosphate + Ammonia + Hydrogen peroxide (R00277, EC 1.4.3.5). Catalysed by pyridoxamine 5'-phosphate oxidase: PNPO.
Pyridoxamine <=> Pyridoxal. Pyridoxamine + H2O + Oxygen <=> Pyridoxal + Ammonia + Hydrogen peroxide (R01710, EC 1.4.3.5). Catalysed by pyridoxamine 5'-phosphate oxidase: PNPO.
Pyridoxamine => Pyridoxamine phosphate. ATP + Pyridoxamine <=> ADP + Pyridoxamine phosphate (R02493, EC 2.7.1.35). Catalysed by pyridoxine kinase: PDXK.
Pyridoxamine phosphate => Pyridoxamine. Pyridoxamine + Orthophosphate <=> Pyridoxamine phosphate + H2O (R02494, EC 3.1.3.74). Catalysed by pyridoxal phosphatase: PDXP; pyridoxal phosphate phosphatase PHOSPHO2: PHOSPHO2.
